3-phenylpropanoate degradation in Mycolicibacterium diernhoferi

Class: Aromatic compound metabolism. Proteins placed by automatic annotation (unreviewed entries).

Member: 3-carboxyethylcatechol 2,3-dioxygenase (EC 1.13.11.16). Genes: mhpB (CRI78_15855, A0A1Q4HKS2)
  (2E)-3-(2,3-dihydroxyphenyl)prop-2-enoate + O2 = (2Z,4E,7E)-2-hydroxy-6-oxonona-2,4,7-trienedioate + H(+) [RHEA:25054]
  3-(2,3-dihydroxyphenyl)propanoate + O2 = (2Z,4E)-2-hydroxy-6-oxonona-2,4-dienedioate + H(+) [RHEA:23840]
